Organism: Allium sativum
Source: MapMan bin assignment (PLAZA 5.0)

Genes assigned to this bin (2):
- Asa0G03940
- Asa5G01502

MapMan bin: Cytoskeleton organisation > actin and tubulin folding > CCT chaperonin folding complex > subunit eta (CCT7)
Identifier: 20.3.1.7
Parent bin: Cytoskeleton organisation > actin and tubulin folding > CCT chaperonin folding complex
